Organism: Trochodendron aralioides
Source: MapMan bin assignment (PLAZA 5.0)

Calcium-dependent activator (1):
TAR629G2963

Protein kinase (3):
TAR376G0373, TAR383G0861, TAR625G1098

Calcium-dependent regulatory protein (3):
TAR624G0769, TAR624G1063, TAR624G1300

MapMan bin: External stimuli response > salinity > SOS (Salt Overly Sensitive) signalling pathway > SOS3-SOS2 signalling
Identifier: 26.6.1.1
Parent bin: External stimuli response > salinity > SOS (Salt Overly Sensitive) signalling pathway
Child terms with annotated genes: External stimuli response > salinity > SOS (Salt Overly Sensitive) signalling pathway > SOS3-SOS2 signalling > calcium-dependent SOS2 activator (SOS3) (1); External stimuli response > salinity > SOS (Salt Overly Sensitive) signalling pathway > SOS3-SOS2 signalling > protein kinase (SOS2) (3); External stimuli response > salinity > SOS (Salt Overly Sensitive) signalling pathway > SOS3-SOS2 signalling > calcium-dependent regulatory protein (SCaBP8/CBL10) (3)
